One subsystem of AGORA2 Plesiomonas shigelloides GN7, a genome-scale metabolic model of Plesiomonas shigelloides GN7, version 2.01: 14 reactions and 7 genes.
Reactions are grouped by the subsystem they have in other AGORA2 strains.

1. Cobinamide adenyltransferase, EC 2.5.1.17
   ATP + Cobinamide + H+ ⇌ Adenosyl cobinamide + triphosphate(5-)  (cytoplasm)
   Genes: Plesiomonas_shigelloides_GN7__.RAST.CDS.1689 or Plesiomonas_shigelloides_GN7__.RAST.CDS.1223

2. Adenosyl cobinamide kinase (GTP), EC 2.7.1.156
   Adenosyl cobinamide + GTP → Adenosyl cobinamide phosphate + GDP + H+  (cytoplasm)

3. Adenosyl cobinamide phosphate guanyltransferase, EC 2.7.1.156
   Adenosyl cobinamide phosphate + GTP + H+ → Adenosine-GDP-cobinamide + Diphosphate  (cytoplasm)

4. Adenosylcobalamin 5-phosphate synthase, EC 3.1.3.73
   Adenosine-GDP-cobinamide + N1-(alpha-D-ribosyl)-5,6-dimethylbenzimidazole → Adenosylcobalamin + GMP + H+  (cytoplasm)

5. Oxygen Independent coproporphyrinogen-III oxidase, EC 1.3.99.22
   2 S-Adenosyl-L-methionine + Coproporphyrinogen III → 2 CO2 + 2 5-Deoxyadenosine + 2 L-methionine + Protoporphyrinogen IX  (cytoplasm)
   Genes: Plesiomonas_shigelloides_GN7__.RAST.CDS.1577

6. protoporphyrinogen oxidase (anaerobic), EC 1.3.3.4
   3 Fumarate + Protoporphyrinogen IX → Protoporphyrin + 3 Succinate  (cytoplasm)
   Genes: Plesiomonas_shigelloides_GN7__.RAST.CDS.2415

7. cob(I)yrinic acid a,c-diamide adenosyltransferase, EC 2.5.1.17
   ATP + Cob(I)yrinate a,c diamide + H+ → Adenosyl cobyrinate diamide + triphosphate(5-)  (cytoplasm)
   Genes: Plesiomonas_shigelloides_GN7__.RAST.CDS.1689 or Plesiomonas_shigelloides_GN7__.RAST.CDS.1223

8. adenosylcobyric acid synthase (glutamine-hydrolysing), EC 6.3.5.10
   Adenosyl cobyrinate diamide + 4 ATP + 4 L-glutamine + 4 H2O → adenosyl-cobyric acid + 4 ADP + 4 L-glutamate + 4 H+ + 4 phosphate  (cytoplasm)
   Genes: Plesiomonas_shigelloides_GN7__.RAST.CDS.1224

9. adenosylcobinamide-phosphate synthase, EC 6.3.1.10
   adenosyl-cobyric acid + 1-Aminopropan-2-ol + ATP → Adenosyl cobinamide + ADP + H+ + phosphate  (cytoplasm)
   Genes: Plesiomonas_shigelloides_GN7__.RAST.CDS.939

10. adenosylcobinamide-phosphate synthase, EC 6.3.1.10
   adenosyl-cobyric acid + D-1-Aminopropan-2-ol O-phosphate + ATP → Adenosyl cobinamide phosphate + ADP + H+ + phosphate  (cytoplasm)
   Genes: Plesiomonas_shigelloides_GN7__.RAST.CDS.939

11. alpha-ribazole 5-phosphate phosphatase, EC 3.1.3.-
   N1-(5-Phospho-alpha-D-ribosyl)-5,6-dimethylbenzimidazole + H2O → phosphate + N1-(alpha-D-ribosyl)-5,6-dimethylbenzimidazole  (cytoplasm)

12. sirohydrochlorin ferrochelatase, EC 2.1.1.107, 1.3.1.76, 4.99.1.4
   Fe2+ + sirohydrochlorin → 3 H+ + Siroheme  (cytoplasm)
   Genes: Plesiomonas_shigelloides_GN7__.RAST.CDS.828

13. S adenosyl L methionine uroporphyrinogen III C methyltransferase
   S-Adenosyl-L-methionine + Uroporphyrinogen III ⇌ S-Adenosyl-L-homocysteine + H+ + Precorrin 1  (cytoplasm)
   Genes: Plesiomonas_shigelloides_GN7__.RAST.CDS.828

14. S adenosyl L methionine precorrin 1 C methyltransferase
   S-Adenosyl-L-methionine + Precorrin 1 ⇌ S-Adenosyl-L-homocysteine + dihydrosirohydrochlorin  (cytoplasm)
   Genes: Plesiomonas_shigelloides_GN7__.RAST.CDS.828

Subsystem: Vitamin B12 metabolism